trans, trans-farnesyl diphosphate biosynthesis

Organism: Anacardium occidentale
Source: CashewCyc enzyme list, placed on PMN pathways by enzyme name (computationally predicted pathway/genome database)

Steps:
1. prenyl diphosphate <=> 3-methylbut-3-en-1-yl diphosphate (EC 5.3.3.2; IPPISOM-RXN)
   enzyme: isopentenyl-diphosphate Delta-isomerase, encoded by Anaoc.0007s0949, Anaoc.1254s0003, Anaoc.0695s0005, Anaoc.0008s1218, Anaoc.0005s0186
2. prenyl diphosphate + 3-methylbut-3-en-1-yl diphosphate => geranyl diphosphate + diphosphate (EC 2.5.1.1; GPPSYN-RXN)
   enzyme: geranyl diphosphate synthase, encoded by Anaoc.0020s0841, Anaoc.0008s0830, Anaoc.0005s1560
3. geranyl diphosphate + 3-methylbut-3-en-1-yl diphosphate => (2E,6E)-farnesyl diphosphate + diphosphate (EC 2.5.1.10; FPPSYN-RXN)
   enzyme: farnesyl diphosphate synthase, encoded by Anaoc.0020s0841, Anaoc.0001s2690
   follows step 1

Genes (9): Anaoc.0007s0949, Anaoc.1254s0003, Anaoc.0695s0005, Anaoc.0008s1218, Anaoc.0005s0186, Anaoc.0020s0841, Anaoc.0008s0830, Anaoc.0005s1560, Anaoc.0001s2690

Identifier: PWY-5123
Synonyms: FPP biosynthesis
Pathway class: All-Trans-Farnesyl-PP-Biosynthesis
Part of: superpathway of geranylgeranyldiphosphate biosynthesis I (via mevalonate); superpathway of geranylgeranyl diphosphate biosynthesis II (via MEP)
Linked pathways: prenyl diphosphate -> methylerythritol phosphate pathway I
Evidence in the reference record: experimental

Summary (from the reference record of this pathway):
General Information: Farnesyl pyrophosphate (FPP) is a crucial compound involved in the biosynthesis of a variety of terpenoids including sesquiterpenoids and sterols. Moreover, FPP is also used in posttranslational modifications of proteins (farnesylation) which is believed to act as a membrane attachment device. The biosynthesis of FPP is largely thought to occur in the cytosol where sesquiterpenoids and sterols are produced. This cytosolic FPP is synthesized from the condensation of DMAPP (dimethylallyl pyrophosphate) and two molecules of IPP (isopentenyl pyrophosphate) originating from the mevalonate pathway I [PMID 16179482, 11289612]. However, FPP is also found in other plant organelles (plastids and mitochondria [PMID 14630967, 16179482]) where IPP and DMAPP may also originate from the methylerythritol phosphate pathway I instead of the mevalonate pathway. The synthesis of FPP is the result of two head-to-tail condensation reactions: first GPP (geranyl pyrophosphate) is formed from the condensation of DMAPP and IPP; another IPP molecule is then added to form FPP.
